EMBL GEMs Pseudomonas marincola JCM 14761: Fatty Acid Degradation
Organism: Pseudomonas marincola JCM 14761
3 reactions and 5 genes.
The model file names no subsystems; reactions are grouped by the subsystem or pathway that their identifiers have in BiGG, VMH, KEGG or MetaCyc, so a group may be only a fragment of its pathway.

1. Acyl-CoA dehydrogenase (butanoyl-CoA) (ACOAD1), EC 1.3.99.2
   Crotonoyl-CoA + H+ + NADH -> Butanoyl-CoA + NAD+  (cytosol)
   Genes: WP_023048089.1 or WP_090509744.1 or WP_090514906.1

2. Acyl-CoA dehydrogenase (hexanoyl-CoA) (ACOAD2), EC 1.3.1.44
   H+ + Trans-Hex-2-enoyl-CoA + NADH -> Hexanoyl-CoA (n-C6:0CoA) + NAD+  (cytosol)
   Genes: WP_023048089.1 or WP_090509744.1 or WP_090514906.1

3. Fatty acid  CoA ligase  tetradecanoate (FACOAL140)
   ATP + CoA + Tetradecanoate (n-C14:0) -> AMP + Diphosphate + Tetradecanoyl-CoA (n-C14:0CoA)  (cytosol)
   Genes: WP_090511861.1 or WP_090512864.1